UDP-alpha-D-glucuronate biosynthesis in Synchytrium microbalum

Class: Nucleotide-sugar biosynthesis. Proteins placed by automatic annotation (unreviewed entries).

Sub-pathway: UDP-alpha-D-glucuronate from UDP-alpha-D-glucose
Step 1 of 1: UDP-glucose 6-dehydrogenase (EC 1.1.1.22). Genes: SmJEL517_g05696 (A0A507BT78)
  UDP-alpha-D-glucose + 2 NAD(+) + H2O = UDP-alpha-D-glucuronate + 2 NADH + 3 H(+) [RHEA:23596]
